# Vang0184s00120 targets

Organism: Vigna angularis
Source: PlantRegMap
Method: promoter motif matches that lie in conserved elements or pass the FunTFBS conservation filter

Targets with a functional binding site (FunTFBS) (10):
Vang10g05740, Vang07g05270, Vang05g03160, Vang02g00720, Vang10g02910, Vang02g02870, Vang0021ss01850, Vang02g04810, Vang06g06330, Vang02g09120

Targets with a motif in a conserved element (81):
Vang05g06230, Vang10g00380, Vang0017s00740, Vang09g05780, Vang11g06140, Vang06g15230, Vang02g00670, Vang0069ss00520, Vang03g05380, Vang0029ss00720, Vang0531s00120, Vang02g03870, Vang04g07220, Vang02g13690, Vang10g02850, Vang05g04880, Vang0613s00070, Vang0022ss02330, Vang0183s00100, Vang06g03120, Vang06g07580, Vang0453s00050, Vang03g09290, Vang0066ss00060, Vang10g05460,
Vang0254s00290, Vang10g02350, Vang0985s00010, Vang01g02420, Vang11g12770, Vang04g02930, Vang08g05890, Vang06g16720, Vang0010ss03200, Vang05g10120, Vang0346s00140, Vang0254s00280, Vang04g10030, Vang04g11600, Vang06g10140, Vang07g03970, Vang0216s00060, Vang05g06510, Vang0734s00020, Vang02g02410, Vang07g02760, Vang04g10440, Vang0011ss00160, Vang06g22030, Vang0337s00020,
Vang11g10980, Vang0013ss00390, Vang0198s00100, Vang01g11790, Vang02g13720, Vang0441s00120, Vang05g10190, Vang05g07870, Vang10g01790, Vang05g08860, Vang09g04810, Vang11g07920, Vang10g00210, Vang0026ss00670, Vang0045ss01410, Vang0022ss02980, Vang08g00120, Vang0268s00300, Vang08g00040, Vang0065s00270, Vang10g05490, Vang04g08050, Vang0022ss01820, Vang0643s00020, Vang0021ss00510,
Vang03g14100, Vang0010ss02350, Vang11g09680, Vang01g16010, Vang0058ss00680, Vang0082s00050
